Glycolysis in Psychrobacter piscatorii

Class: Carbohydrate degradation. Proteins placed by automatic annotation (unreviewed entries).

Sub-pathway: D-glyceraldehyde 3-phosphate and glycerone phosphate from D-glucose
Step 2 of 4: glucose-6-phosphate isomerase (EC 5.3.1.9). Genes: pgi (AS194_05280, A0A0T6DTM7)
  alpha-D-glucose 6-phosphate = beta-D-fructose 6-phosphate [RHEA:11816]
Step 4 of 4: fructose-bisphosphate aldolase (EC 4.1.2.13). Genes: AS194_03305 (A0A0T6DMT7), AS194_03555 (A0A0T6DUH4)
  beta-D-fructose 1,6-bisphosphate = D-glyceraldehyde 3-phosphate + dihydroxyacetone phosphate [RHEA:14729]

Sub-pathway: D-glyceraldehyde 3-phosphate from glycerone phosphate
Step 1 of 1: triose-phosphate isomerase (EC 5.3.1.1). Genes: tpiA (AS194_03710, A0A0T6DVB8)
  D-glyceraldehyde 3-phosphate = dihydroxyacetone phosphate [RHEA:18585]

Sub-pathway: pyruvate from D-glyceraldehyde 3-phosphate
Step 2 of 5: phosphoglycerate kinase (EC 2.7.2.3). Genes: pgk (AS194_03315, A0A0T6DMS7)
  (2R)-3-phosphoglycerate + ATP = (2R)-3-phospho-glyceroyl phosphate + ADP [RHEA:14801]
Step 3 of 5: phosphoglycerate mutase (2,3-diphosphoglycerate-dependent) (EC 5.4.2.11); phosphoglycerate mutase (2,3-diphosphoglycerate-independent) (EC 5.4.2.12). Genes: gpmI (AS194_03355, A0A0T6DP39)
  (2R)-2-phosphoglycerate = (2R)-3-phosphoglycerate [RHEA:15901]
Step 4 of 5: phosphopyruvate hydratase (EC 4.2.1.11). Genes: eno (AS194_05880, A0A0T6DU50)
  (2R)-2-phosphoglycerate = phosphoenolpyruvate + H2O [RHEA:10164]
